Organism: Oropetium thomaeum
Source: MapMan bin assignment (PLAZA 5.0)

Genes assigned to this bin (1):
- Ot_Chr4_g07828

MapMan bin: Cell cycle organisation > DNA replication > elongation > DNA-tracking platform > PCNA sliding clamp loader complex > component RFC3
Identifier: 13.2.3.4.2.3
Parent bin: Cell cycle organisation > DNA replication > elongation > DNA-tracking platform > PCNA sliding clamp loader complex
